# Protein biosynthesis > ribosome biogenesis > large ribosomal subunit (LSU) > LSU processome > pre-60S ribosomal subunit nuclear assembly > assembly factor *(SMO4)

Organism: Solanum tuberosum
Source: MapMan bin assignment (Mercator4 v7, UniTato)

Genes assigned to this bin (3):
- Soltu.DM.06G010600
- Soltu.DM.12G025720
- Soltu.DM.02G011210

Identifier: 17.1.2.2.1.10
Parent bin: Protein biosynthesis > ribosome biogenesis > large ribosomal subunit (LSU) > LSU processome > pre-60S ribosomal subunit nuclear assembly
